# Vitamin B6 metabolism - Citrobacter enshiensis
KEGG pathway cens00750
Organism: Citrobacter enshiensis (Prokaryotes > Bacteria > Enterobacteria > Citrobacter)
The steps and any description are KEGG's general ones. This genome's genes are matched to them by orthology.
Class: Metabolism > Metabolism of cofactors and vitamins

## Pyridoxal phosphate biosynthesis, erythrose-4P => pyridoxal-P (module M00124, complete in this genome)
1. D-Erythrose 4-phosphate <=> 4-Phospho-D-erythronate. D-Erythrose 4-phosphate + NAD+ + H2O <=> 4-Phospho-D-erythronate + NADH + H+ (R01825, EC 1.2.1.72). Catalysed by D-erythrose 4-phosphate dehydrogenase: epd (P2W74_03810).
2. 4-Phospho-D-erythronate <=> 2-Oxo-3-hydroxy-4-phosphobutanoate. 4-Phospho-D-erythronate + NAD+ <=> 2-Oxo-3-hydroxy-4-phosphobutanoate + NADH + H+ (R04210, EC 1.1.1.290). Catalysed by erythronate-4-phosphate dehydrogenase: pdxB (P2W74_07205).
3. 2-Oxo-3-hydroxy-4-phosphobutanoate <=> O-Phospho-4-hydroxy-L-threonine. O-Phospho-4-hydroxy-L-threonine + 2-Oxoglutarate <=> 2-Oxo-3-hydroxy-4-phosphobutanoate + L-Glutamate (R05085, EC 2.6.1.52). Catalysed by phosphoserine aminotransferase: serC (P2W74_14935).
4. O-Phospho-4-hydroxy-L-threonine => 2-Amino-3-oxo-4-phosphonooxybutyrate. O-Phospho-4-hydroxy-L-threonine + NAD+ <=> 2-Amino-3-oxo-4-phosphonooxybutyrate + NADH + H+ (R05681, EC 1.1.1.262). Catalysed by 4-hydroxythreonine-4-phosphate dehydrogenase: pdxA (P2W74_19265).
5. 2-Amino-3-oxo-4-phosphonooxybutyrate => 3-Amino-2-oxopropyl phosphate. 2-Amino-3-oxo-4-phosphonooxybutyrate <=> 3-Amino-2-oxopropyl phosphate + CO2 (R07406, EC 1.1.1.262). Catalysed by 4-hydroxythreonine-4-phosphate dehydrogenase: pdxA.
6. 3-Amino-2-oxopropyl phosphate => Pyridoxine phosphate. 3-Amino-2-oxopropyl phosphate + 1-Deoxy-D-xylulose 5-phosphate <=> Pyridoxine phosphate + Orthophosphate + 2 H2O (R05838, EC 2.6.99.2). Catalysed by pyridoxine 5-phosphate synthase: pdxJ (P2W74_06045).
7. Pyridoxine phosphate => Pyridoxal phosphate. Pyridoxine phosphate + Oxygen <=> Hydrogen peroxide + Pyridoxal phosphate (R00278, EC 1.4.3.5). Catalysed by pyridoxamine 5'-phosphate oxidase: pdxH (P2W74_12675).

## Further reactions
O-Phospho-4-hydroxy-L-threonine => 4-Hydroxy-L-threonine. O-Phospho-4-hydroxy-L-threonine + H2O <=> 4-Hydroxy-L-threonine + Orthophosphate (R05086, EC 4.2.3.1). Catalysed by threonine synthase: thrC (P2W74_19475).
Pyridoxal => Pyridoxal phosphate. ATP + Pyridoxal <=> ADP + Pyridoxal phosphate (R00174, EC 2.7.1.35). Catalysed by pyridoxine kinase: pdxK (P2W74_06830), pdxY (P2W74_12665).
Pyridoxal phosphate => Pyridoxal. Pyridoxal phosphate + H2O <=> Pyridoxal + Orthophosphate (R00173, EC 3.1.3.74). Catalysed by pyridoxal phosphatase: P2W74_15735; sugar-phosphatase / pyridoxal phosphatase: yigL (P2W74_22855).
Pyridoxine <=> Pyridoxal. Pyridoxine + Oxygen <=> Pyridoxal + Hydrogen peroxide (R01711, EC 1.4.3.5). Catalysed by pyridoxamine 5'-phosphate oxidase: pdxH.
Pyridoxine => Pyridoxine phosphate. ATP + Pyridoxine <=> ADP + Pyridoxine phosphate (R01909, EC 2.7.1.35). Catalysed by pyridoxine kinase: pdxK, pdxY.
Pyridoxine phosphate => Pyridoxine. Pyridoxine + Orthophosphate <=> Pyridoxine phosphate + H2O (R01911, EC 3.1.3.74). Catalysed by sugar-phosphatase / pyridoxal phosphatase: yigL.
Pyridoxamine phosphate => Pyridoxal phosphate. Pyridoxamine phosphate + H2O + Oxygen <=> Pyridoxal phosphate + Ammonia + Hydrogen peroxide (R00277, EC 1.4.3.5). Catalysed by pyridoxamine 5'-phosphate oxidase: pdxH.
Pyridoxamine <=> Pyridoxal. Pyridoxamine + H2O + Oxygen <=> Pyridoxal + Ammonia + Hydrogen peroxide (R01710, EC 1.4.3.5). Catalysed by pyridoxamine 5'-phosphate oxidase: pdxH.
Pyridoxamine => Pyridoxamine phosphate. ATP + Pyridoxamine <=> ADP + Pyridoxamine phosphate (R02493, EC 2.7.1.35). Catalysed by pyridoxine kinase: pdxK, pdxY.

## Modules complete in this genome
Pyridoxal phosphate biosynthesis, erythrose-4P => pyridoxal-P (M00124)
